MapMan bin: RNA biosynthesis > transcriptional regulation
Species: Aquilegia oxysepala
Database: MapMan bin assignment (PLAZA 5.0)
Identifier: 15.5
Parent bin: RNA biosynthesis
Child terms with annotated genes: RNA biosynthesis > transcriptional regulation > C2C2 transcription factor superfamily (81); RNA biosynthesis > transcriptional regulation > transcription factor (E2F) (6); RNA biosynthesis > transcriptional regulation > transcription factor (EIL) (2); RNA biosynthesis > transcriptional regulation > transcription factor (GRAS) (34); RNA biosynthesis > transcriptional regulation > transcription factor (HSF) (15); RNA biosynthesis > transcriptional regulation > transcription factor (MADS/AGL) (62); RNA biosynthesis > transcriptional regulation > transcription factor (C2H2-ZF) (76); RNA biosynthesis > transcriptional regulation > transcription factor (C3H-ZF) (28); RNA biosynthesis > transcriptional regulation > transcription factor (NAC) (77); RNA biosynthesis > transcriptional regulation > transcription factor (SBP) (14); RNA biosynthesis > transcriptional regulation > transcription factor (TCP) (12); RNA biosynthesis > transcriptional regulation > MYB  transcription factor superfamily (142); RNA biosynthesis > transcriptional regulation > transcription factor (Trihelix) (23); RNA biosynthesis > transcriptional regulation > transcription factor (TUB) (7); RNA biosynthesis > transcriptional regulation > WRKY transcription factor activity (42); RNA biosynthesis > transcriptional regulation > transcription factor (ARR-B) (7); RNA biosynthesis > transcriptional regulation > transcription factor (AS2/LOB) (29); RNA biosynthesis > transcriptional regulation > transcription factor (ARID) (2); RNA biosynthesis > transcriptional regulation > transcription factor (CAMTA) (6); RNA biosynthesis > transcriptional regulation > transcription factor (ELF3) (3); RNA biosynthesis > transcriptional regulation > transcription factor (GeBP) (11); RNA biosynthesis > transcriptional regulation > transcription factor (PHD) (9); RNA biosynthesis > transcriptional regulation > Homeobox  transcription factor superfamily (82); RNA biosynthesis > transcriptional regulation > transcription factor (bHLH) (115); RNA biosynthesis > transcriptional regulation > transcription factor (S1Fa) (1); RNA biosynthesis > transcriptional regulation > transcription factor (BBR/BPC) (4); RNA biosynthesis > transcriptional regulation > transcription factor (BSD) (6); RNA biosynthesis > transcriptional regulation > transcription factor (VOZ) (2); RNA biosynthesis > transcriptional regulation > transcription factor (OFP) (11); RNA biosynthesis > transcriptional regulation > phosphatase-type transcription factor (DBP) (4); RNA biosynthesis > transcriptional regulation > transcription factor (BZR) (4); RNA biosynthesis > transcriptional regulation > transcription factor (LFY) (1); RNA biosynthesis > transcriptional regulation > transcription factor (LIM) (6); RNA biosynthesis > transcriptional regulation > bZIP  transcription factor superfamily (58); RNA biosynthesis > transcriptional regulation > transcription factor (HRT) (1); RNA biosynthesis > transcriptional regulation > transcription factor (PLATZ) (10); RNA biosynthesis > transcriptional regulation > transcription factor (ULT) (2); RNA biosynthesis > transcriptional regulation > transcription factor (TIFY) (6); RNA biosynthesis > transcriptional regulation > transcription factor (FRS/FRF) (91); RNA biosynthesis > transcriptional regulation > transcription factor (SRS) (3); RNA biosynthesis > transcriptional regulation > transcription factor (SAP) (1); RNA biosynthesis > transcriptional regulation > transcription factor (HUA2) (2); RNA biosynthesis > transcriptional regulation > transcription factor (DPB3) (1); RNA biosynthesis > transcriptional regulation > NF-Y transcription factor complex (16); RNA biosynthesis > transcriptional regulation > B3  transcription factor superfamily (62); RNA biosynthesis > transcriptional regulation > GRF-GIF transcription factor complex (12); RNA biosynthesis > transcriptional regulation > transcriptional repression (26); RNA biosynthesis > transcriptional regulation > transcriptional co-activator (BET/GTE) (11); RNA biosynthesis > transcriptional regulation > transcriptional co-activator (P15) (3); RNA biosynthesis > transcriptional regulation > transcriptional co-regulator (Pirin) (2); RNA biosynthesis > transcriptional regulation > NIN-like  transcription factor superfamily (9); RNA biosynthesis > transcriptional regulation > AP2/ERF  transcription factor superfamily (85); RNA biosynthesis > transcriptional regulation > AHL transcription factor superfamily (16); RNA biosynthesis > transcriptional regulation > transcription factor (TCX/CPP) (4)

RNA biosynthesis > transcriptional regulation > C2C2 transcription factor superfamily (81):
Aqoxy1G01224, Aqoxy3G03799, Aqoxy6G00902, Aqoxy7G01285, Aqoxy2G04145, Aqoxy3G00537, Aqoxy1G00610, Aqoxy1G02577, Aqoxy5G01614, Aqoxy1G02360, Aqoxy4G00723, Aqoxy4G00724, Aqoxy7G03337, Aqoxy4G00721, Aqoxy7G03177, Aqoxy3G03423, Aqoxy6G00828, Aqoxy4G02948, Aqoxy1G01904, Aqoxy3G02671, Aqoxy7G00718, Aqoxy2G03831, Aqoxy2G02098, Aqoxy3G02889, Aqoxy7G03333,
Aqoxy1G00495, Aqoxy1G01304, Aqoxy6G01482, Aqoxy3G00136, Aqoxy3G01744, Aqoxy5G02397, Aqoxy7G00044, Aqoxy3G00135, Aqoxy6G01126, Aqoxy3G02672, Aqoxy4G03194, Aqoxy4G02103, Aqoxy4G02295, Aqoxy4G01274, Aqoxy5G01948, Aqoxy6G00918, Aqoxy7G02811, Aqoxy4G02098, Aqoxy5G01480, Aqoxy5G02216, Aqoxy3G02938, Aqoxy1G00031, Aqoxy7G03677, Aqoxy6G00827, Aqoxy5G01500,
Aqoxy5G01415, Aqoxy3G03753, Aqoxy7G01283, Aqoxy4G01175, Aqoxy3G00303, Aqoxy6G02395, Aqoxy7G04050, Aqoxy5G01359, Aqoxy5G02308, Aqoxy6G02408, Aqoxy2G02830, Aqoxy6G00291, Aqoxy1G01689, Aqoxy3G01341, Aqoxy5G01361, Aqoxy7G01220, Aqoxy7G01462, Aqoxy5G03668, Aqoxy6G02373, Aqoxy7G00780, Aqoxy1G04293, Aqoxy5G01360, Aqoxy3G03764, Aqoxy1G00647, Aqoxy5G01422,
Aqoxy7G03894, Aqoxy3G01048, Aqoxy7G02872, Aqoxy1G00027, Aqoxy3G00137, Aqoxy2G03098

RNA biosynthesis > transcriptional regulation > transcription factor (E2F) (6):
Aqoxy3G03137, Aqoxy4G02680, Aqoxy3G00873, Aqoxy3G02873, Aqoxy6G02305, Aqoxy232s004

RNA biosynthesis > transcriptional regulation > transcription factor (EIL) (2):
Aqoxy2G00022, Aqoxy5G01826

RNA biosynthesis > transcriptional regulation > transcription factor (GRAS) (34):
Aqoxy6G00359, Aqoxy1G01460, Aqoxy5G03248, Aqoxy3G01673, Aqoxy7G00430, Aqoxy5G03909, Aqoxy7G01039, Aqoxy7G02913, Aqoxy3G01427, Aqoxy2G00294, Aqoxy4G02212, Aqoxy3G04100, Aqoxy3G00062, Aqoxy1G02722, Aqoxy2G02751, Aqoxy2G00633, Aqoxy5G02575, Aqoxy7G00257, Aqoxy1G00917, Aqoxy4G01918, Aqoxy2G03685, Aqoxy6G01038, Aqoxy7G01957, Aqoxy1G03832, Aqoxy6G01097,
Aqoxy6G02611, Aqoxy1G04002, Aqoxy5G03910, Aqoxy2G00814, Aqoxy4G02464, Aqoxy6G02705, Aqoxy1G03618, Aqoxy6G00166, Aqoxy2G04126

RNA biosynthesis > transcriptional regulation > transcription factor (HSF) (15):
Aqoxy7G01673 Aqoxy6G01304 Aqoxy6G01315 Aqoxy3G04078 Aqoxy5G00401 Aqoxy7G01183 Aqoxy1G02484 Aqoxy2G03924 Aqoxy1G00936 Aqoxy2G00224 Aqoxy4G00219 Aqoxy2G00423 Aqoxy7G04026 Aqoxy7G00399 Aqoxy3G02221

RNA biosynthesis > transcriptional regulation > transcription factor (MADS/AGL) (62):
Aqoxy2G03305, Aqoxy1G03883, Aqoxy1G03978, Aqoxy3G00540, Aqoxy2G02455, Aqoxy1G03657, Aqoxy6G00549, Aqoxy2G02457, Aqoxy7G02773, Aqoxy2G02454, Aqoxy6G00308, Aqoxy6G02422, Aqoxy7G02746, Aqoxy5G02851, Aqoxy6G01522, Aqoxy5G00359, Aqoxy6G00067, Aqoxy3G03711, Aqoxy3G01573, Aqoxy7G01603, Aqoxy3G01774, Aqoxy6G01523, Aqoxy5G03320, Aqoxy5G02444, Aqoxy7G00500,
Aqoxy6G02715, Aqoxy2G03033, Aqoxy5G00368, Aqoxy1G01191, Aqoxy2G02451, Aqoxy3G03712, Aqoxy3G02318, Aqoxy237s003, Aqoxy3G04248, Aqoxy3G03432, Aqoxy1G00318, Aqoxy3G00538, Aqoxy7G00494, Aqoxy6G02416, Aqoxy5G03961, Aqoxy4G00191, Aqoxy7G02670, Aqoxy4G00657, Aqoxy3G01148, Aqoxy6G02659, Aqoxy6G00651, Aqoxy2G00501, Aqoxy457s001, Aqoxy3G01582, Aqoxy4G00192,
Aqoxy6G02728, Aqoxy3G01147, Aqoxy7G03000, Aqoxy7G01605, Aqoxy1G01662, Aqoxy6G01437, Aqoxy7G01604, Aqoxy5G03630, Aqoxy2G02456, Aqoxy7G03006, Aqoxy5G01303, Aqoxy4G00658

RNA biosynthesis > transcriptional regulation > transcription factor (C2H2-ZF) (76):
Aqoxy2G02336, Aqoxy6G02832, Aqoxy7G00764, Aqoxy2G01215, Aqoxy7G04022, Aqoxy6G00757, Aqoxy5G03880, Aqoxy3G03584, Aqoxy3G00368, Aqoxy1G03865, Aqoxy6G01045, Aqoxy3G04054, Aqoxy2G03463, Aqoxy6G01250, Aqoxy5G03585, Aqoxy6G02833, Aqoxy3G03102, Aqoxy2G03794, Aqoxy3G02390, Aqoxy5G00177, Aqoxy5G00399, Aqoxy7G00770, Aqoxy5G00282, Aqoxy4G00074, Aqoxy1G01102,
Aqoxy2G02557, Aqoxy4G02211, Aqoxy2G01654, Aqoxy3G01059, Aqoxy4G02645, Aqoxy6G00447, Aqoxy2G00139, Aqoxy3G00740, Aqoxy2G03605, Aqoxy4G03000, Aqoxy3G00245, Aqoxy4G00602, Aqoxy1G03864, Aqoxy2G02813, Aqoxy2G03027, Aqoxy7G00296, Aqoxy1G00858, Aqoxy5G00698, Aqoxy1G03826, Aqoxy7G00736, Aqoxy274s001, Aqoxy3G03968, Aqoxy4G02266, Aqoxy4G03249, Aqoxy7G03084,
Aqoxy3G02062, Aqoxy7G00303, Aqoxy1G01395, Aqoxy3G04021, Aqoxy5G01027, Aqoxy6G02270, Aqoxy1G03859, Aqoxy4G01921, Aqoxy1G01396, Aqoxy5G01131, Aqoxy3G00739, Aqoxy329s004, Aqoxy3G04182, Aqoxy1G01071, Aqoxy7G03484, Aqoxy2G00075, Aqoxy5G01679, Aqoxy3G01735, Aqoxy6G01193, Aqoxy4G02320, Aqoxy1G02296, Aqoxy1G00860, Aqoxy2G02024, Aqoxy2G03606, Aqoxy6G01686,
Aqoxy1G04103

RNA biosynthesis > transcriptional regulation > transcription factor (C3H-ZF) (28):
Aqoxy1G01339 Aqoxy5G02196 Aqoxy5G04136 Aqoxy1G01625 Aqoxy2G04063 Aqoxy4G02070 Aqoxy4G03149 Aqoxy3G01315 Aqoxy4G02216 Aqoxy3G00185 Aqoxy5G03610 Aqoxy148s001 Aqoxy7G02095 Aqoxy1G00034 Aqoxy2G03056 Aqoxy2G00020 Aqoxy1G00018 Aqoxy1G02342 Aqoxy5G03988 Aqoxy2G00082 Aqoxy5G00672 Aqoxy1G04175 Aqoxy7G03288 Aqoxy7G02156 Aqoxy3G02311
Aqoxy6G02321 Aqoxy2G00399 Aqoxy7G04044

RNA biosynthesis > transcriptional regulation > transcription factor (NAC) (77):
Aqoxy1G00480, Aqoxy3G01377, Aqoxy3G01570, Aqoxy85s003, Aqoxy6G01788, Aqoxy3G04156, Aqoxy282s002, Aqoxy2G01573, Aqoxy1G01560, Aqoxy6G01553, Aqoxy1G02285, Aqoxy3G03595, Aqoxy5G00913, Aqoxy5G02184, Aqoxy5G02245, Aqoxy6G00257, Aqoxy6G00013, Aqoxy7G02751, Aqoxy112s003, Aqoxy5G02595, Aqoxy3G03372, Aqoxy3G02458, Aqoxy1G00268, Aqoxy2G00018, Aqoxy5G02259,
Aqoxy4G01885, Aqoxy1G00930, Aqoxy7G03618, Aqoxy7G03304, Aqoxy1G01096, Aqoxy6G00888, Aqoxy4G01884, Aqoxy2G00015, Aqoxy2G03108, Aqoxy6G01275, Aqoxy4G00690, Aqoxy1G02625, Aqoxy31s002, Aqoxy2G03664, Aqoxy5G00721, Aqoxy3G01552, Aqoxy1G03228, Aqoxy3G03907, Aqoxy5G01688, Aqoxy6G02337, Aqoxy3G00288, Aqoxy5G00823, Aqoxy5G02186, Aqoxy7G00717, Aqoxy5G00963,
Aqoxy4G02727, Aqoxy3G03453, Aqoxy4G01883, Aqoxy5G01689, Aqoxy5G01472, Aqoxy4G01249, Aqoxy4G00605, Aqoxy3G00641, Aqoxy1G01595, Aqoxy6G00027, Aqoxy5G00215, Aqoxy3G01376, Aqoxy5G02185, Aqoxy2G03082, Aqoxy3G01700, Aqoxy2G00447, Aqoxy3G01235, Aqoxy7G03276, Aqoxy3G03452, Aqoxy5G03236, Aqoxy1G02624, Aqoxy2G03589, Aqoxy3G01591, Aqoxy3G04155, Aqoxy5G04339,
Aqoxy3G03659, Aqoxy7G01369

RNA biosynthesis > transcriptional regulation > transcription factor (SBP) (14):
Aqoxy7G02608, Aqoxy5G03310, Aqoxy7G02975, Aqoxy5G00946, Aqoxy4G00720, Aqoxy1G00162, Aqoxy2G03163, Aqoxy3G03687, Aqoxy285s003, Aqoxy6G03053, Aqoxy1G02358, Aqoxy5G03857, Aqoxy3G01588, Aqoxy5G02784

RNA biosynthesis > transcriptional regulation > transcription factor (TCP) (12):
Aqoxy3G00387, Aqoxy3G03354, Aqoxy4G00065, Aqoxy1G02192, Aqoxy1G01180, Aqoxy3G00680, Aqoxy3G03676, Aqoxy3G03902, Aqoxy7G00484, Aqoxy5G03265, Aqoxy3G01633, Aqoxy5G03953

RNA biosynthesis > transcriptional regulation > MYB  transcription factor superfamily (142):
Aqoxy128s007, Aqoxy1G00015, Aqoxy1G00108, Aqoxy1G00134, Aqoxy1G00166, Aqoxy1G00458, Aqoxy1G00461, Aqoxy1G00697, Aqoxy1G00771, Aqoxy1G01119, Aqoxy1G01142, Aqoxy1G01325, Aqoxy1G01326, Aqoxy1G01369, Aqoxy1G01375, Aqoxy1G01482, Aqoxy1G02100, Aqoxy1G03006, Aqoxy1G03180, Aqoxy1G03683, Aqoxy1G03786, Aqoxy1G03916, Aqoxy1G04056, Aqoxy1G04091, Aqoxy1G04112,
Aqoxy2G00012, Aqoxy2G00034, Aqoxy2G00122, Aqoxy2G00319, Aqoxy2G00809, Aqoxy2G00875, Aqoxy2G00876, Aqoxy2G00935, Aqoxy2G00981, Aqoxy2G01072, Aqoxy2G01572, Aqoxy2G01744, Aqoxy2G02129, Aqoxy2G02420, Aqoxy2G02511, Aqoxy2G02632, Aqoxy2G02799, Aqoxy2G03588, Aqoxy2G03645, Aqoxy2G03729, Aqoxy2G03875, Aqoxy3G00140, Aqoxy3G00266, Aqoxy3G00358, Aqoxy3G00396,
Aqoxy3G00836, Aqoxy3G00853, Aqoxy3G01033, Aqoxy3G01058, Aqoxy3G02059, Aqoxy3G02188, Aqoxy3G02265, Aqoxy3G02450, Aqoxy3G02502, Aqoxy3G02523, Aqoxy3G02661, Aqoxy3G02709, Aqoxy3G02808, Aqoxy3G02813, Aqoxy3G02915, Aqoxy3G02956, Aqoxy3G03173, Aqoxy3G03326, Aqoxy3G03378, Aqoxy3G03418, Aqoxy3G03430, Aqoxy3G03461, Aqoxy3G03700, Aqoxy3G03925, Aqoxy3G04041,
Aqoxy3G04053, Aqoxy3G04123, Aqoxy3G04164, Aqoxy3G04308, Aqoxy440s001, Aqoxy4G00629, Aqoxy4G02071, Aqoxy4G02280, Aqoxy4G02335, Aqoxy4G02336, Aqoxy4G02465, Aqoxy4G02636, Aqoxy4G02726, Aqoxy4G02762, Aqoxy4G02897, Aqoxy4G03016, Aqoxy4G03168, Aqoxy5G00116, Aqoxy5G00159, Aqoxy5G00245, Aqoxy5G01144, Aqoxy5G01378, Aqoxy5G01379, Aqoxy5G01602, Aqoxy5G01624,
Aqoxy5G02229, Aqoxy5G02667, Aqoxy5G02718, Aqoxy5G03030, Aqoxy5G03573, Aqoxy5G03574, Aqoxy5G03786, Aqoxy5G03821, Aqoxy5G04173, Aqoxy6G00407, Aqoxy6G00778, Aqoxy6G00891, Aqoxy6G00938, Aqoxy6G01119, Aqoxy6G01130, Aqoxy6G01342, Aqoxy6G01347, Aqoxy6G01456, Aqoxy6G01557, Aqoxy6G02193, Aqoxy6G02777, Aqoxy6G02805, Aqoxy6G02870, Aqoxy7G00001_Aqoxy7G00002, Aqoxy7G00138,
Aqoxy7G00139, Aqoxy7G00188, Aqoxy7G00232, Aqoxy7G00365, Aqoxy7G00391, Aqoxy7G00683, Aqoxy7G00873, Aqoxy7G01071, Aqoxy7G01249, Aqoxy7G01350, Aqoxy7G01408, Aqoxy7G01423, Aqoxy7G01611, Aqoxy7G01947, Aqoxy7G03135, Aqoxy7G03259, Aqoxy7G04024

RNA biosynthesis > transcriptional regulation > transcription factor (Trihelix) (23):
Aqoxy1G00973, Aqoxy1G02059, Aqoxy2G00390, Aqoxy2G01497, Aqoxy2G02323, Aqoxy2G03445, Aqoxy3G01440, Aqoxy3G01922, Aqoxy3G02646, Aqoxy4G00340, Aqoxy4G01632, Aqoxy4G02288, Aqoxy4G02440, Aqoxy4G02541, Aqoxy4G02882, Aqoxy5G02096, Aqoxy5G03547, Aqoxy5G03548, Aqoxy5G04402, Aqoxy6G00744, Aqoxy7G01773, Aqoxy7G03762, Aqoxy7G04133

RNA biosynthesis > transcriptional regulation > transcription factor (TUB) (7):
Aqoxy1G02034, Aqoxy237s004, Aqoxy2G03090, Aqoxy5G00616, Aqoxy5G01596, Aqoxy5G02084, Aqoxy7G02333

RNA biosynthesis > transcriptional regulation > WRKY transcription factor activity (42):
Aqoxy1G01466, Aqoxy2G04189, Aqoxy2G03558, Aqoxy6G00416, Aqoxy3G03582, Aqoxy3G03515, Aqoxy6G02915, Aqoxy4G03140, Aqoxy2G03565, Aqoxy7G03408, Aqoxy7G00201, Aqoxy3G02675, Aqoxy2G02261, Aqoxy2G00470, Aqoxy1G01795, Aqoxy4G02209, Aqoxy4G03264, Aqoxy1G01997, Aqoxy1G02382, Aqoxy5G02482, Aqoxy7G02922, Aqoxy7G00140, Aqoxy3G00731, Aqoxy6G00725, Aqoxy4G02210,
Aqoxy4G00251, Aqoxy2G04012, Aqoxy7G00229, Aqoxy5G03297, Aqoxy3G03298, Aqoxy5G01171, Aqoxy6G00449_Aqoxy6G00450, Aqoxy2G02693, Aqoxy3G02351, Aqoxy4G03133, Aqoxy1G03103, Aqoxy4G03134, Aqoxy1G01253, Aqoxy4G02186, Aqoxy7G03436, Aqoxy5G02838, Aqoxy4G00737

RNA biosynthesis > transcriptional regulation > transcription factor (ARR-B) (7):
Aqoxy1G00218 Aqoxy2G02846 Aqoxy3G00009 Aqoxy3G01383 Aqoxy5G00425 Aqoxy5G03591 Aqoxy7G03478

RNA biosynthesis > transcriptional regulation > transcription factor (AS2/LOB) (29):
Aqoxy1G01305, Aqoxy2G02308, Aqoxy7G00604, Aqoxy3G03234, Aqoxy4G03198, Aqoxy7G02890, Aqoxy1G00524, Aqoxy2G04182, Aqoxy6G02702, Aqoxy3G00820, Aqoxy85s004, Aqoxy1G02232, Aqoxy7G04019, Aqoxy5G03985, Aqoxy5G00893, Aqoxy3G00300, Aqoxy7G01197, Aqoxy2G03610, Aqoxy5G00273, Aqoxy5G00266, Aqoxy3G01160, Aqoxy5G01759, Aqoxy1G01511, Aqoxy7G00602, Aqoxy2G03985,
Aqoxy1G00922, Aqoxy4G02439, Aqoxy2G03611, Aqoxy5G03810

RNA biosynthesis > transcriptional regulation > transcription factor (ARID) (2):
Aqoxy5G00957 Aqoxy7G00265

RNA biosynthesis > transcriptional regulation > transcription factor (CAMTA) (6):
Aqoxy5G01903, Aqoxy2G02782, Aqoxy3G01578, Aqoxy6G00784, Aqoxy5G03324, Aqoxy2G02561

RNA biosynthesis > transcriptional regulation > transcription factor (ELF3) (3):
Aqoxy408s003, Aqoxy7G01345, Aqoxy7G03945

RNA biosynthesis > transcriptional regulation > transcription factor (GeBP) (11):
Aqoxy1G00856, Aqoxy1G00857, Aqoxy1G03716, Aqoxy2G02479, Aqoxy3G02153, Aqoxy3G04094, Aqoxy4G01540, Aqoxy4G01596, Aqoxy4G01714, Aqoxy4G01772, Aqoxy5G01294

RNA biosynthesis > transcriptional regulation > transcription factor (PHD) (9):
Aqoxy1G00966, Aqoxy2G00289, Aqoxy2G00515, Aqoxy2G00632, Aqoxy2G04064, Aqoxy385s002, Aqoxy3G00778, Aqoxy3G03998, Aqoxy6G00024

RNA biosynthesis > transcriptional regulation > Homeobox  transcription factor superfamily (82):
Aqoxy1G00131, Aqoxy1G00653, Aqoxy1G00991, Aqoxy1G01194, Aqoxy1G01233, Aqoxy1G01415, Aqoxy1G01568, Aqoxy1G02239, Aqoxy1G02287, Aqoxy1G02951, Aqoxy1G03507, Aqoxy1G03663, Aqoxy1G03664, Aqoxy265s001, Aqoxy2G00010, Aqoxy2G00360, Aqoxy2G00529, Aqoxy2G00575, Aqoxy2G00946, Aqoxy2G01898, Aqoxy2G02368, Aqoxy2G02762, Aqoxy3G00008, Aqoxy3G00084, Aqoxy3G00126,
Aqoxy3G00639, Aqoxy3G00708, Aqoxy3G00984, Aqoxy3G02204, Aqoxy3G02776, Aqoxy3G02863, Aqoxy3G02992, Aqoxy3G03259, Aqoxy3G03328, Aqoxy3G03379, Aqoxy3G04003, Aqoxy3G04004, Aqoxy4G00498, Aqoxy4G00501, Aqoxy4G00504, Aqoxy4G00505, Aqoxy4G00506, Aqoxy4G00532, Aqoxy4G00534, Aqoxy4G01963, Aqoxy4G02681, Aqoxy4G02952, Aqoxy4G03115, Aqoxy5G00702, Aqoxy5G00827,
Aqoxy5G00828, Aqoxy5G01008, Aqoxy5G01334, Aqoxy5G01529, Aqoxy5G01531, Aqoxy5G01608, Aqoxy5G01686, Aqoxy5G01729, Aqoxy5G01779, Aqoxy5G01843, Aqoxy5G02348, Aqoxy5G03791, Aqoxy5G04079, Aqoxy6G00712, Aqoxy6G00998, Aqoxy6G01029, Aqoxy6G01202, Aqoxy6G01253, Aqoxy6G01614, Aqoxy6G02831, Aqoxy6G02970, Aqoxy6G02971, Aqoxy7G00019, Aqoxy7G00410, Aqoxy7G00492,
Aqoxy7G01252, Aqoxy7G01459, Aqoxy7G01597, Aqoxy7G02106, Aqoxy7G02805, Aqoxy7G02942, Aqoxy7G03531

RNA biosynthesis > transcriptional regulation > transcription factor (bHLH) (115):
Aqoxy1G00226, Aqoxy1G00271, Aqoxy1G01549, Aqoxy1G01779, Aqoxy1G03167, Aqoxy1G03785, Aqoxy1G03962, Aqoxy1G04086, Aqoxy210s001, Aqoxy2G00372, Aqoxy2G00373, Aqoxy2G00443, Aqoxy2G01591, Aqoxy2G01663, Aqoxy2G02011, Aqoxy2G02438, Aqoxy2G02694, Aqoxy2G02922, Aqoxy2G03100, Aqoxy2G03270, Aqoxy2G03301, Aqoxy2G03834, Aqoxy2G03880, Aqoxy2G03955, Aqoxy2G03989,
Aqoxy2G04055, Aqoxy2G04146, Aqoxy3G00129, Aqoxy3G00268, Aqoxy3G00525, Aqoxy3G00556, Aqoxy3G00573, Aqoxy3G00693, Aqoxy3G00702, Aqoxy3G01012, Aqoxy3G01043, Aqoxy3G01832, Aqoxy3G02033, Aqoxy3G02317, Aqoxy3G02345, Aqoxy3G03049, Aqoxy3G03191, Aqoxy3G03332, Aqoxy3G03350, Aqoxy3G03598, Aqoxy3G03756, Aqoxy3G03778, Aqoxy3G03904, Aqoxy3G04177, Aqoxy439s001,
Aqoxy4G00147, Aqoxy4G00497, Aqoxy4G01890, Aqoxy4G01891, Aqoxy4G02124, Aqoxy4G02135, Aqoxy4G02152, Aqoxy4G02454, Aqoxy4G02466, Aqoxy4G02705, Aqoxy5G00254, Aqoxy5G00358, Aqoxy5G00885, Aqoxy5G01150, Aqoxy5G01196, Aqoxy5G01197, Aqoxy5G01219, Aqoxy5G01308, Aqoxy5G01330, Aqoxy5G01601, Aqoxy5G02195, Aqoxy5G02209, Aqoxy5G02210, Aqoxy5G02665, Aqoxy5G03169,
Aqoxy5G03185, Aqoxy5G03868, Aqoxy5G03945, Aqoxy5G03946, Aqoxy5G04156, Aqoxy5G04329, Aqoxy6G00026, Aqoxy6G00605, Aqoxy6G00606, Aqoxy6G00626, Aqoxy6G00698, Aqoxy6G00899, Aqoxy6G01132, Aqoxy6G01178, Aqoxy6G01464, Aqoxy6G02341, Aqoxy6G02441, Aqoxy6G02686, Aqoxy6G02687, Aqoxy6G02841, Aqoxy7G00070, Aqoxy7G00315, Aqoxy7G00518, Aqoxy7G01346, Aqoxy7G01428,
Aqoxy7G01429, Aqoxy7G01431, Aqoxy7G01443, Aqoxy7G01444, Aqoxy7G01446, Aqoxy7G01515, Aqoxy7G01540, Aqoxy7G02865, Aqoxy7G03243, Aqoxy7G03244, Aqoxy7G03445, Aqoxy7G03787, Aqoxy7G03995, Aqoxy7G04020, Aqoxy7G04167

RNA biosynthesis > transcriptional regulation > transcription factor (S1Fa) (1):
Aqoxy4G03232

RNA biosynthesis > transcriptional regulation > transcription factor (BBR/BPC) (4):
Aqoxy3G02116, Aqoxy6G02331, Aqoxy5G01469, Aqoxy3G04000

RNA biosynthesis > transcriptional regulation > transcription factor (BSD) (6):
Aqoxy2G03206, Aqoxy3G03754, Aqoxy5G00075, Aqoxy5G00555, Aqoxy6G02532, Aqoxy7G03627

RNA biosynthesis > transcriptional regulation > transcription factor (VOZ) (2):
Aqoxy4G00575, Aqoxy1G02267

RNA biosynthesis > transcriptional regulation > transcription factor (OFP) (11):
Aqoxy1G01971, Aqoxy6G01058, Aqoxy4G02690, Aqoxy7G01661, Aqoxy5G04368, Aqoxy4G02686, Aqoxy2G03395, Aqoxy5G00464, Aqoxy4G02374, Aqoxy7G01740, Aqoxy1G02936

RNA biosynthesis > transcriptional regulation > phosphatase-type transcription factor (DBP) (4):
Aqoxy2G02581, Aqoxy6G01595, Aqoxy7G01924, Aqoxy7G03548

RNA biosynthesis > transcriptional regulation > transcription factor (BZR) (4):
Aqoxy1G01967, Aqoxy4G00217, Aqoxy6G01026, Aqoxy7G00318

RNA biosynthesis > transcriptional regulation > transcription factor (LFY) (1):
Aqoxy5G03105

RNA biosynthesis > transcriptional regulation > transcription factor (LIM) (6):
Aqoxy3G00904, Aqoxy1G00740, Aqoxy6G02597, Aqoxy7G00367, Aqoxy3G01655, Aqoxy3G03083

RNA biosynthesis > transcriptional regulation > bZIP  transcription factor superfamily (58):
Aqoxy6G02160 Aqoxy5G02004 Aqoxy6G01182 Aqoxy5G01463 Aqoxy4G02404 Aqoxy4G02785 Aqoxy3G04023 Aqoxy5G02880 Aqoxy5G01683 Aqoxy1G00175 Aqoxy4G02525 Aqoxy2G00695 Aqoxy1G02025 Aqoxy6G00510 Aqoxy4G00537 Aqoxy2G02770 Aqoxy3G03936 Aqoxy3G02160 Aqoxy2G02426 Aqoxy1G02030 Aqoxy2G00400 Aqoxy5G02127 Aqoxy4G02789 Aqoxy6G02482 Aqoxy5G02071
Aqoxy1G00009 Aqoxy6G02330 Aqoxy7G02115 Aqoxy1G03791 Aqoxy6G00246 Aqoxy1G02211 Aqoxy5G00987 Aqoxy4G02526 Aqoxy6G02126 Aqoxy4G02826 Aqoxy7G02713 Aqoxy1G02028 Aqoxy1G00394 Aqoxy2G04127 Aqoxy2G00307 Aqoxy7G00219 Aqoxy1G02029 Aqoxy1G04039 Aqoxy2G03360 Aqoxy2G01206 Aqoxy1G02026 Aqoxy1G04290 Aqoxy5G01225 Aqoxy1G02032 Aqoxy5G00366
Aqoxy6G03039 Aqoxy3G03784 Aqoxy6G02454 Aqoxy1G00075 Aqoxy4G00302 Aqoxy4G02716 Aqoxy2G00857 Aqoxy3G00579

RNA biosynthesis > transcriptional regulation > transcription factor (HRT) (1):
Aqoxy5G03492

RNA biosynthesis > transcriptional regulation > transcription factor (PLATZ) (10):
Aqoxy7G03756, Aqoxy1G01413, Aqoxy7G00727, Aqoxy3G04012, Aqoxy72s008, Aqoxy2G01601, Aqoxy3G02324, Aqoxy7G03561, Aqoxy1G01035, Aqoxy6G03056

RNA biosynthesis > transcriptional regulation > transcription factor (ULT) (2):
Aqoxy4G01374, Aqoxy1G02703

RNA biosynthesis > transcriptional regulation > transcription factor (TIFY) (6):
Aqoxy1G01686 Aqoxy5G00405 Aqoxy7G01011 Aqoxy7G01897 Aqoxy3G00036 Aqoxy5G03206

RNA biosynthesis > transcriptional regulation > transcription factor (FRS/FRF) (91):
Aqoxy2G01165 Aqoxy4G01798 Aqoxy5G03846 Aqoxy7G01554 Aqoxy3G01900 Aqoxy7G01432 Aqoxy4G01994 Aqoxy3G02402 Aqoxy4G01344 Aqoxy3G01610 Aqoxy7G02547 Aqoxy6G01914 Aqoxy5G02070 Aqoxy2G01617 Aqoxy3G00095 Aqoxy3G02965 Aqoxy7G02429 Aqoxy1G04254 Aqoxy4G02009 Aqoxy3G00858 Aqoxy7G02166 Aqoxy5G00013 Aqoxy7G01762 Aqoxy3G00990 Aqoxy7G01435
Aqoxy4G01663 Aqoxy5G02960 Aqoxy3G01706 Aqoxy7G03044 Aqoxy7G01533 Aqoxy6G02606 Aqoxy2G01181 Aqoxy2G02199 Aqoxy2G01825 Aqoxy2G04096 Aqoxy6G03033 Aqoxy1G03855 Aqoxy1G03120 Aqoxy5G01684 Aqoxy6G00213 Aqoxy2G04123 Aqoxy3G01403 Aqoxy4G02941 Aqoxy4G00841 Aqoxy1G02921 Aqoxy4G01150 Aqoxy4G00717 Aqoxy1G03764 Aqoxy1G02677 Aqoxy5G02069
Aqoxy2G04142 Aqoxy5G02642 Aqoxy7G01996 Aqoxy7G02431 Aqoxy4G00834 Aqoxy3G01404 Aqoxy5G02149 Aqoxy1G03275 Aqoxy6G02202 Aqoxy2G02551 Aqoxy5G01360 Aqoxy2G04102 Aqoxy6G01400 Aqoxy2G02826 Aqoxy7G01685 Aqoxy2G01326 Aqoxy1G03027 Aqoxy4G01738 Aqoxy1G03765 Aqoxy2G01273 Aqoxy2G04138 Aqoxy6G02075 Aqoxy6G02399 Aqoxy3G00918 Aqoxy2G04137
Aqoxy6G02203 Aqoxy2G03355 Aqoxy1G04241 Aqoxy3G01865 Aqoxy7G01999 Aqoxy6G02318 Aqoxy7G02428 Aqoxy7G02356 Aqoxy1G03148 Aqoxy5G03733 Aqoxy6G00229 Aqoxy4G01093 Aqoxy2G02329 Aqoxy3G03573 Aqoxy7G02664 Aqoxy3G01512

RNA biosynthesis > transcriptional regulation > transcription factor (SRS) (3):
Aqoxy2G00374, Aqoxy6G02432, Aqoxy5G01509

RNA biosynthesis > transcriptional regulation > transcription factor (SAP) (1):
Aqoxy4G02252

RNA biosynthesis > transcriptional regulation > transcription factor (HUA2) (2):
Aqoxy2G03255, Aqoxy3G04256

RNA biosynthesis > transcriptional regulation > transcription factor (DPB3) (1):
Aqoxy6G00433

RNA biosynthesis > transcriptional regulation > NF-Y transcription factor complex (16):
Aqoxy3G01568, Aqoxy2G03031, Aqoxy1G00634, Aqoxy1G04258, Aqoxy7G00361, Aqoxy7G01100, Aqoxy4G03185, Aqoxy2G03285, Aqoxy1G04256, Aqoxy5G00518, Aqoxy4G02290, Aqoxy5G01992, Aqoxy7G04103, Aqoxy5G00650, Aqoxy2G00195, Aqoxy1G01567

RNA biosynthesis > transcriptional regulation > B3  transcription factor superfamily (62):
Aqoxy1G02751, Aqoxy5G03280, Aqoxy4G02501, Aqoxy6G03020, Aqoxy3G04221, Aqoxy1G04097, Aqoxy1G01657, Aqoxy5G04357, Aqoxy4G01103, Aqoxy4G02221, Aqoxy5G01408, Aqoxy1G00852, Aqoxy5G01256, Aqoxy2G03132, Aqoxy214s002, Aqoxy4G03307, Aqoxy1G01226, Aqoxy3G03915, Aqoxy1G02260, Aqoxy1G02370, Aqoxy2G03580, Aqoxy6G00277, Aqoxy5G01257, Aqoxy4G00587, Aqoxy4G00939,
Aqoxy1G04180, Aqoxy3G04315, Aqoxy4G03237, Aqoxy5G03281, Aqoxy5G00059, Aqoxy7G00065, Aqoxy1G01499, Aqoxy4G01407, Aqoxy4G02421, Aqoxy1G01498, Aqoxy1G03473, Aqoxy5G00630, Aqoxy7G00320, Aqoxy4G02710, Aqoxy6G00932, Aqoxy5G03283, Aqoxy4G03287, Aqoxy4G01098, Aqoxy7G00330, Aqoxy6G00935, Aqoxy5G01564, Aqoxy2G01010, Aqoxy5G01446, Aqoxy1G04092, Aqoxy3G00370,
Aqoxy6G01355, Aqoxy1G04089, Aqoxy2G02865, Aqoxy7G02673, Aqoxy5G03168, Aqoxy1G00851, Aqoxy5G01851, Aqoxy7G01497, Aqoxy7G01756, Aqoxy3G01824, Aqoxy5G03198, Aqoxy6G01475

RNA biosynthesis > transcriptional regulation > GRF-GIF transcription factor complex (12):
Aqoxy3G01897 Aqoxy5G04338 Aqoxy7G00563 Aqoxy6G02453 Aqoxy7G00974 Aqoxy4G02853 Aqoxy2G03866 Aqoxy5G00296 Aqoxy5G04212 Aqoxy2G01355 Aqoxy1G04255 Aqoxy7G01054

RNA biosynthesis > transcriptional regulation > transcriptional repression (26):
Aqoxy1G02199, Aqoxy1G02205, Aqoxy1G02870, Aqoxy1G03858, Aqoxy1G03860, Aqoxy3G00530, Aqoxy3G02078, Aqoxy3G02495, Aqoxy3G03681, Aqoxy4G00493, Aqoxy4G02552, Aqoxy5G00074, Aqoxy5G00405, Aqoxy5G00805, Aqoxy5G02236, Aqoxy7G00439, Aqoxy7G01277, Aqoxy7G01500, Aqoxy7G01525, Aqoxy7G01919, Aqoxy7G02269_Aqoxy7G02270, Aqoxy7G02557, Aqoxy7G03209, Aqoxy7G03596, Aqoxy7G03658,
Aqoxy7G03782

RNA biosynthesis > transcriptional regulation > transcriptional co-activator (BET/GTE) (11):
Aqoxy1G02188, Aqoxy1G03222, Aqoxy2G01232, Aqoxy3G01450, Aqoxy4G00167, Aqoxy4G00477, Aqoxy4G03222, Aqoxy4G03225, Aqoxy5G03521, Aqoxy6G00634, Aqoxy7G01125

RNA biosynthesis > transcriptional regulation > transcriptional co-activator (P15) (3):
Aqoxy6G00313, Aqoxy7G00073, Aqoxy5G02360

RNA biosynthesis > transcriptional regulation > transcriptional co-regulator (Pirin) (2):
Aqoxy1G00311, Aqoxy1G04043

RNA biosynthesis > transcriptional regulation > NIN-like  transcription factor superfamily (9):
Aqoxy4G03087, Aqoxy6G01631, Aqoxy2G03603, Aqoxy3G00417, Aqoxy6G01651, Aqoxy3G03392, Aqoxy5G01018, Aqoxy6G00618, Aqoxy7G01097

RNA biosynthesis > transcriptional regulation > AP2/ERF  transcription factor superfamily (85):
Aqoxy1G00100, Aqoxy1G00232, Aqoxy1G00247, Aqoxy1G01292, Aqoxy1G02227, Aqoxy1G02230, Aqoxy1G02327, Aqoxy1G02329, Aqoxy1G03682, Aqoxy1G04025, Aqoxy2G00522, Aqoxy2G00784, Aqoxy2G01363, Aqoxy2G01364, Aqoxy2G02063, Aqoxy2G02880, Aqoxy2G03631, Aqoxy2G03632, Aqoxy2G03858, Aqoxy2G04078, Aqoxy3G00093, Aqoxy3G00313, Aqoxy3G00370, Aqoxy3G00416, Aqoxy3G00749,
Aqoxy3G02739, Aqoxy3G02742, Aqoxy3G02744, Aqoxy3G03282, Aqoxy3G03345, Aqoxy3G03495, Aqoxy3G03915, Aqoxy4G01198, Aqoxy4G02877, Aqoxy4G02968, Aqoxy4G03170, Aqoxy4G03292, Aqoxy5G00024, Aqoxy5G00250, Aqoxy5G00251, Aqoxy5G00325, Aqoxy5G00673, Aqoxy5G00813, Aqoxy5G00846, Aqoxy5G01181, Aqoxy5G01184, Aqoxy5G02047, Aqoxy5G03022, Aqoxy5G03117, Aqoxy5G03751,
Aqoxy5G03817, Aqoxy5G03984, Aqoxy5G04110, Aqoxy5G04204, Aqoxy6G00400, Aqoxy6G00592, Aqoxy6G00593, Aqoxy6G00850, Aqoxy6G01252, Aqoxy6G01255, Aqoxy6G01326, Aqoxy6G01377, Aqoxy6G02447, Aqoxy6G02917, Aqoxy7G00163, Aqoxy7G00164, Aqoxy7G00449, Aqoxy7G00458, Aqoxy7G00459, Aqoxy7G00460, Aqoxy7G00461, Aqoxy7G00701, Aqoxy7G00971, Aqoxy7G00997, Aqoxy7G01003,
Aqoxy7G01486, Aqoxy7G01671, Aqoxy7G01795, Aqoxy7G02225, Aqoxy7G02376, Aqoxy7G03029, Aqoxy7G03294, Aqoxy7G03490, Aqoxy7G03967, Aqoxy7G04162

RNA biosynthesis > transcriptional regulation > AHL transcription factor superfamily (16):
Aqoxy1G00863, Aqoxy6G01448, Aqoxy5G00286, Aqoxy6G02989, Aqoxy1G00963, Aqoxy7G00615, Aqoxy3G02395, Aqoxy7G00345, Aqoxy6G03022, Aqoxy2G03604, Aqoxy5G01313, Aqoxy1G01825, Aqoxy6G02986, Aqoxy2G03609, Aqoxy7G00593, Aqoxy7G00874

RNA biosynthesis > transcriptional regulation > transcription factor (TCX/CPP) (4):
Aqoxy2G03440 Aqoxy7G01584 Aqoxy7G03750 Aqoxy7G03825
